Valine, leucine and isoleucine biosynthesis in Vibrio aphrogenes
Subsystem of 1891186.3 (emmamglass/ProbioticsAndWomensHealth), a genome-scale metabolic model of Vibrio aphrogenes. It holds 17 reactions and 14 genes.
The model file names no subsystems; reactions are grouped by the subsystem or pathway that their identifiers have in BiGG, VMH, KEGG or MetaCyc, so a group may be only a fragment of its pathway.
Identifiers like pgb:H744_2c3361 are KEGG genes, often of other species, which seem to stand in for this genome's matching genes.

- 3-Isopropylmalate <=> 2-Isopropylmaleate + H2O in the cytosol. Isopropylmalate Isomerase (EC 4.2.1.33), encoded by pgb:H744_2c3361 or vro:BSZ04_21560.
- 2-Isopropylmalate <=> H2O + 2-Isopropylmaleate in the cytosol. Isopropylmalate Isomerase (EC 4.2.1.33), encoded by pgb:H744_2c3361 or vro:BSZ04_21560.
- D-Citramalate <=> H2O + Citraconate in the cytosol. (R)-2-Methylmalate Hydro-Lyase (EC 4.2.1.35), encoded by pgb:H744_2c3361 or vro:BSZ04_21560.
- Citraconate + H2O <=> D-erythro-3-Methylmalate in the cytosol. 2-methylmaleate hydratase, encoded by pgb:H744_2c3361 or vro:BSZ04_21560.
- NAD + D-erythro-3-Methylmalate => NADH + CO2 + 2-Oxobutyrate in the cytosol. (2R,3S)-3-methylmalate:NAD+ oxidoreductase (EC 1.1.1.85), encoded by vas:GT360_02430.
- Pyruvate + H+ + 2-Oxobutyrate <=> CO2 + 2-Aceto-2-hydroxybutanoate in the cytosol. Acetolactate Synthase (EC 2.2.1.6), encoded by saly:E8E00_01505 or vbr:A6E01_01685 or pgb:H744_2c0289 or vha:VIBHAR_00411.
- 2-Aceto-2-hydroxybutanoate <=> (R)-3-Hydroxy-3-methyl-2-oxopentanoate in the cytosol. (S)-2-Aceto-2-hydroxybutanoate:NADP+ oxidoreductase (isomerizing) (EC 1.1.1.86, 5.4.99.3), encoded by vej:VEJY3_00165.
- 2,3-Dihydroxy-3-methylvalerate + NADP <=> NADPH + H+ + (R)-3-Hydroxy-3-methyl-2-oxopentanoate in the cytosol. (R)-2,3-Dihydroxy-3-methylpentanoate:NADP+ oxidoreductase (EC 1.1.1.86), encoded by vej:VEJY3_00165.
- 2 Pyruvate + H+ => CO2 + (2S)-2-hydroxy-2-methyl-3-oxobutanoate in the cytosol. (S)-2-acetolactate pyruvate-lyase (carboxylating) (EC 2.2.1.6, 4.1.3.18), encoded by saly:E8E00_01505 or vbr:A6E01_01685 or pgb:H744_2c0289 or vha:VIBHAR_00411.
- NADPH + H+ + (2S)-2-hydroxy-2-methyl-3-oxobutanoate <=> (2R)-2,3-dihydroxy-3-methylbutanoate + NADP in the cytosol. (R)-2,3-Dihydroxy-3-methylbutanoate:NADP+ oxidoreductase (isomerizing) (EC 1.1.1.86), encoded by vej:VEJY3_00165.
- (2R)-2,3-dihydroxy-3-methylbutanoate => H2O + 3-Methyl-2-oxobutanoate in the cytosol. (R)-2,3-Dihydroxy-3-methylbutanoate hydro-lyase (EC 4.2.1.9), encoded by van:VAA_00866.
- H2O + Acetyl-CoA + 3-Methyl-2-oxobutanoate => CoA + H+ + 2-Isopropylmalate in the cytosol. 2-Isopropylmalate Synthase (EC 2.3.3.13, 4.1.3.12), encoded by vmi:AL543_07260 or puf:UFO1_2312.
- Pyruvate + L-Valine <=> L-Alanine + 3-Methyl-2-oxobutanoate in the cytosol. Valine--Pyruvate Aminotransferase (EC 2.6.1.66), encoded by vta:A1987 or lhk:LHK_02491 or vct:JV59_39215.
- (2S)-2-hydroxy-2-methyl-3-oxobutanoate <=> 2-Oxo-3-hydroxyisovalerate in the cytosol. (S)-2-Acetolactate methylmutase (EC 1.1.1.86, 5.4.99.3), encoded by vej:VEJY3_00165.
- NADP + 2,3-Dihydroxy-isovalerate <=> NADPH + H+ + 2-Oxo-3-hydroxyisovalerate in the cytosol. (R)-2,3-Dihydroxy-3-methylbutanoate:NADP+ oxidoreductase (EC 1.1.1.86), encoded by vej:VEJY3_00165.
- NAD + 3-Isopropylmalate <=> 2-isopropyl-3-oxosuccinate + NADH + H+ in the cytosol. (2R,3S)-3-isopropylmalate:NAD+ oxidoreductase (EC 1.1.1.85), encoded by vas:GT360_02430.
- 2,3-Dihydroxy-3-methylvalerate => H2O + 3MOP in the cytosol. Dihydroxy-Acid Dehydratase (EC 4.2.1.9), encoded by van:VAA_00866.